Tetracycline biosynthesis - Streptomyces paludis
KEGG pathway spad00253
Organism: Streptomyces paludis (Prokaryotes > Bacteria > Actinomycetota > Streptomyces)
Derived from the reference map by orthology, which does not show that the pathway is active here.
Only part of this genome's gene assignments is listed here.
Class: Metabolism > Metabolism of terpenoids and polyketides

## Genes
  DVK44_09675: flavin reductase [K21297; EC 1.5.1.36]
